Organism: Laodelphax striatellus. Proteins placed by automatic annotation (unreviewed entries).

Sub-pathway: L-glutamate from 2-oxoglutarate and L-glutamine (NAD(+) route)
Step 1 of 1: glutamate synthase (NADH) (EC 1.4.1.14). Genes: LSTR_LSTR014058 (A0A482XHK0)
  2 L-glutamate + NAD(+) = L-glutamine + 2-oxoglutarate + NADH + H(+) [RHEA:13753]

Pathway: L-glutamate biosynthesis via GLT pathway (amino-acid biosynthesis) in Laodelphax striatellus.
